Organism: Triticum turgidum
Source: MapMan bin assignment (PLAZA 5.0)

Genes assigned to this bin (2):
- TRITD3Av1G062820
- TRITD3Bv1G068180

MapMan bin: RNA processing > pre-mRNA splicing > U12-type-intron-specific minor spliceosome > U11 small nuclear ribonucleoprotein particle (snRNP) > protein factor (U11-59K)
Identifier: 16.2.4.1.3
Parent bin: RNA processing > pre-mRNA splicing > U12-type-intron-specific minor spliceosome > U11 small nuclear ribonucleoprotein particle (snRNP)
